Tetrahydrofolate interconversion in Paenibacillus xylanivorans

Class: One-carbon metabolism. Proteins placed by automatic annotation (unreviewed entries).

Member: glycine hydroxymethyltransferase (EC 2.1.2.1). Genes: glyA (AMS66_22205, A0A0M9BN23)
  (6R)-5,10-methylene-5,6,7,8-tetrahydrofolate + glycine + H2O = (6S)-5,6,7,8-tetrahydrofolate + L-serine [RHEA:15481]
Member: methenyltetrahydrofolate cyclohydrolase (EC 3.5.4.9); methylenetetrahydrofolate dehydrogenase (NADP(+)) (EC 1.5.1.5). Genes: folD (AMS66_30940, A0A0M9BJV9), folD (AMS66_16395, A0A0N0UHL9)
  (6R)-5,10-methenyltetrahydrofolate + H2O = (6R)-10-formyltetrahydrofolate + H(+) [RHEA:23700]
  (6R)-5,10-methylene-5,6,7,8-tetrahydrofolate + NADP(+) = (6R)-5,10-methenyltetrahydrofolate + NADPH [RHEA:22812]
Other members. Genes: AMS66_30245 (A0A0M9BJG3)
